L-isoleucine biosynthesis in Noviluteimonas gilva

Class: Amino-acid biosynthesis. Proteins placed by automatic annotation (unreviewed entries).

Sub-pathway: L-isoleucine from 2-oxobutanoate
Step 4 of 4: branched-chain-amino-acid transaminase (EC 2.6.1.42). Genes: ilvE (GN331_15725, A0A7C9HUY3)
  L-valine + 2-oxoglutarate = 3-methyl-2-oxobutanoate + L-glutamate [RHEA:24813]
  L-leucine + 2-oxoglutarate = 4-methyl-2-oxopentanoate + L-glutamate [RHEA:18321]
  L-isoleucine + 2-oxoglutarate = (S)-3-methyl-2-oxopentanoate + L-glutamate [RHEA:24801]
